# D-Amino acid metabolism - Acididesulfobacillus acetoxydans
KEGG pathway aacx00470
Organism: Acididesulfobacillus acetoxydans (Prokaryotes > Bacteria > Clostridia > Acididesulfobacillus)
The steps and any description are KEGG's general ones. This genome's genes are matched to them by orthology.
Class: Metabolism > Metabolism of other amino acids

[Reactions]
* D-Ornithine <=> 5-Amino-2-oxopentanoic acid. D-Ornithine + 2-Oxo acid <=> 5-Amino-2-oxopentanoic acid + D-Amino acid (R02459, EC 2.6.1.21). Catalysed by D-alanine transaminase: DEACI_1706.
* D-Ornithine <=> (2R,4S)-2,4-Diaminopentanoate (R02461, EC 5.4.3.5). Catalysed by D-ornithine 4,5-aminomutase subunit beta: DEACI_0850; D-ornithine 4,5-aminomutase subunit alpha: DEACI_0849.
* (2R,4S)-2,4-Diaminopentanoate <=> 2-Amino-4-oxopentanoic acid. (2R,4S)-2,4-Diaminopentanoate + H2O + NAD+ <=> 2-Amino-4-oxopentanoic acid + Ammonia + NADH + H+ (R04200, EC 1.4.1.12, 1.4.1.26). Catalysed by 2,4-diaminopentanoate dehydrogenase: DEACI_0846.
* (2R,4S)-2,4-Diaminopentanoate <=> 2-Amino-4-oxopentanoic acid. (2R,4S)-2,4-Diaminopentanoate + NADP+ + H2O <=> 2-Amino-4-oxopentanoic acid + NADPH + Ammonia + H+ (R04201, EC 1.4.1.12). Catalysed by 2,4-diaminopentanoate dehydrogenase: DEACI_0846.
* D-Arginine <=> 5-Guanidino-2-oxopentanoate. D-Arginine + 2-Oxo acid <=> 5-Guanidino-2-oxopentanoate + D-Amino acid (R02924, EC 2.6.1.21). Catalysed by D-alanine transaminase: DEACI_1706.
* L-Arginine <=> D-Arginine (R00567, EC 5.1.1.10). Catalysed by amino-acid racemase: DEACI_2039, DEACI_3360.
* L-Alanine <=> D-Alanine (R00401, EC 5.1.1.1). Catalysed by alanine racemase: DEACI_0381, DEACI_1339.
* D-Alanine <=> Pyruvate. D-Alanine + 2-Oxoglutarate <=> Pyruvate + D-Glutamate (R01148, EC 2.6.1.21). Catalysed by D-alanine transaminase: DEACI_1706.
* D-Alanine => D-Alanyl-D-alanine. ATP + 2 D-Alanine <=> ADP + Orthophosphate + D-Alanyl-D-alanine (R01150, EC 6.3.2.4). Catalysed by D-alanine-D-alanine ligase: DEACI_2614.
* D-Alanine <=> Pyruvate. D-Amino acid + Pyruvate <=> 2-Oxo acid + D-Alanine (R01344, EC 2.6.1.21). Catalysed by D-alanine transaminase: DEACI_1706.
* D-Alanine => O-D-Alanyl-poly(ribitol phosphate). ATP + D-Alanine + Poly(ribitol phosphate) <=> AMP + Diphosphate + O-D-Alanyl-poly(ribitol phosphate) (R02718, EC 6.1.1.13). Catalysed by D-alanine--poly(phosphoribitol) ligase subunit 1: DEACI_2972; D-alanine--poly(phosphoribitol) ligase subunit 2: DEACI_2969.
* L-Glutamine <=> D-Glutamine (R00579, EC 5.1.1.10). Catalysed by amino-acid racemase: DEACI_2039, DEACI_3360.
* D-Glutamate => UDP-N-acetylmuramoyl-L-alanyl-D-glutamate. ATP + UDP-N-acetylmuramoyl-L-alanine + D-Glutamate <=> ADP + Orthophosphate + UDP-N-acetylmuramoyl-L-alanyl-D-glutamate (R02783, EC 6.3.2.9). Catalysed by UDP-N-acetylmuramoylalanine--D-glutamate ligase: DEACI_3713.
* N-Acetyl-D-glutamate <=> N-Acetyl-L-glutamate (R13097, EC 5.1.1.25). Catalysed by L-Ala-D/L-Glu epimerase / N-acetyl-D-glutamate racemase: DEACI_2930.
* L-Glutamate <=> D-Glutamate (R00260, EC 5.1.1.3). Catalysed by glutamate racemase: DEACI_0132.
* L-Serine <=> D-Serine (R00589, EC 5.1.1.10). Catalysed by amino-acid racemase: DEACI_2039, DEACI_3360.
* L-Ornithine <=> D-Ornithine (R00672, EC 5.1.1.10, 5.1.1.12). Catalysed by ornithine racemase: DEACI_4184, DEACI_0852; amino-acid racemase: DEACI_2039, DEACI_3360.
* D-Phenylalanine <=> Phenylpyruvate. D-Phenylalanine + 2-Oxoglutarate <=> Phenylpyruvate + D-Glutamate (R01582, EC 2.6.1.21). Catalysed by D-alanine transaminase: DEACI_1706.
* L-Cysteine <=> D-Cysteine (R00903, EC 5.1.1.10). Catalysed by amino-acid racemase: DEACI_2039, DEACI_3360.
* D-Proline => 5-Aminopentanoate. 5-Aminopentanoate <=> D-Proline (R02825, EC 1.4.1.12). Catalysed by 2,4-diaminopentanoate dehydrogenase: DEACI_0846.
* LL-2,6-Diaminoheptanedioate <=> meso-2,6-Diaminoheptanedioate (R02735, EC 5.1.1.7). Catalysed by diaminopimelate epimerase: DEACI_3659.
* meso-2,6-Diaminoheptanedioate => L-Lysine. meso-2,6-Diaminoheptanedioate <=> L-Lysine + CO2 (R00451, EC 4.1.1.20). Catalysed by diaminopimelate decarboxylase: DEACI_0393.
* L-Lysine <=> D-Lysine (R00460, EC 5.1.1.10). Catalysed by amino-acid racemase: DEACI_2039, DEACI_3360.
* D-Lysine => 6-Amino-2-oxohexanoate. D-Lysine + 2-Oxo acid <=> 6-Amino-2-oxohexanoate + D-Amino acid (R02851, EC 2.6.1.21). Catalysed by D-alanine transaminase: DEACI_1706.
* D-Lysine <=> (2R,5S)-2,5-Diaminohexanoate (R02852, EC 5.4.3.3). Catalysed by beta-lysine 5,6-aminomutase alpha subunit: DEACI_2074.
* (2R,5S)-2,5-Diaminohexanoate => 2-Amino-5-oxohexanoate. (2R,5S)-2,5-Diaminohexanoate + H2O + NAD+ <=> 2-Amino-5-oxohexanoate + Ammonia + NADH + H+ (R04687, EC 1.4.1.12). Catalysed by 2,4-diaminopentanoate dehydrogenase: DEACI_0846.
* (2R,5S)-2,5-Diaminohexanoate => 2-Amino-5-oxohexanoate. (2R,5S)-2,5-Diaminohexanoate + H2O + NADP+ <=> 2-Amino-5-oxohexanoate + Ammonia + NADPH + H+ (R04688, EC 1.4.1.12). Catalysed by 2,4-diaminopentanoate dehydrogenase: DEACI_0846.

[Compounds on the reference map, across all species]
Pyruvate; L-Glutamate; 2-Oxoglutarate; Oxaloacetate; Glycine; L-Alanine; L-Lysine; L-Aspartate; L-Arginine; L-Glutamine; L-Serine; L-Methionine; L-Ornithine; L-Phenylalanine; Acetaldehyde; L-Cysteine; D-Alanine; Putrescine; L-Histidine; L-Proline; Phenylpyruvate; L-Threonine; D-Glutamate; D-Aspartate; 5-Aminopentanoate; 2,5-Dioxopentanoate; D-Ornithine; N-Acetyl-L-glutamate; LL-2,6-Diaminoheptanedioate; meso-2,6-Diaminoheptanedioate; UDP-N-acetylmuramoyl-L-alanyl-D-glutamate; D-Lysine; D-Serine; D-Proline; D-Arginine; D-Cysteine; D-Glutamine; D-Threonine; D-Methionine; D-Alanyl-D-alanine; 5-Amino-2-oxopentanoic acid; Hydroxyproline; 4-Methylthio-2-oxobutanoic acid; Bacitracin; Cadaverine; D-Lombricine; 5-Oxo-D-proline; D-Phenylalanine; N-Phospho-D-lombricine; 6-Amino-2-oxohexanoate; 2-Amino-4-oxopentanoic acid; cis-4-Hydroxy-D-proline; 1-Pyrroline-2-carboxylate; 5-Guanidino-2-oxopentanoate; 5-D-Glutamyl-D-glutamyl-peptide; (2R,4S)-2,4-Diaminopentanoate; O-D-Alanyl-poly(ribitol phosphate); 1-Pyrroline-4-hydroxy-2-carboxylate; D-Alanyl-alanyl-poly(glycerolphosphate); (2R,5S)-2,5-Diaminohexanoate; N-Acetyl-D-phenylalanine; 2-Amino-5-oxohexanoate; Linatine; 2-Oxo-4-hydroxy-5-aminovalerate; Pyrrole-2-carboxylate; D-Histidine; Staphylopine; (2S)-2-Amino-4-{[(1R)-1-carboxy-2-(1H-imidazol-4-yl)ethyl]amino}butanoate; N-Acetyl-D-glutamate

[Related pathways]
* Glycolysis / Gluconeogenesis; Citrate cycle (TCA cycle); Alanine, aspartate and glutamate metabolism; Glycine, serine and threonine metabolism; Cysteine and methionine metabolism; Lysine biosynthesis; Lysine degradation; Arginine and proline metabolism; Histidine metabolism; Phenylalanine metabolism; Peptidoglycan biosynthesis; Pyruvate metabolism
